A KEGG organism pathway
Organism: Cuculus canorus (common cuckoo) (Eukaryotes > Animals > Birds > other Neoaves)
Genes are placed on KEGG's reference pathway by orthology. The organism may not use every step.
Only part of this genome's gene assignments is listed here.

## Genes
- POLD2 (104066987): DNA polymerase delta subunit 2 [K02328]
- POLD3 (104064201): DNA polymerase delta subunit 3 [K03504]
- PCNA (104065394): proliferating cell nuclear antigen [K04802]
- RPA1 (104058643): replication protein A 70 kDa DNA-binding subunit [K07466]
- MLH1 (104057262): DNA mismatch repair protein MLH1 [K08734]
- MSH2 (104060757): DNA mismatch repair protein MSH2 [K08735]
- MSH3 (104058743): DNA mismatch repair protein MSH3 [K08736]
- MSH6 (104060721): DNA mismatch repair protein MSH6 [K08737]
- MLH3 (104061708): DNA mismatch repair protein MLH3 [K08739]
- RPA2 (104063563): replication factor A2 [K10739]
- RPA3 (104060911): replication factor A3 [K10740]
- EXO1 (104058002): exonuclease 1 [K10746; EC 3.1.-.-]
- RFC1 (104064282): replication factor C subunit 1 [K10754]
- RFC4 (104057838): replication factor C subunit 2/4 [K10755]
- RFC2 (104060185): replication factor C subunit 2/4 [K10755]
- RFC5 (104056121): replication factor C subunit 3/5 [K10756]
- RFC3 (104066158): replication factor C subunit 3/5 [K10756]
- PMS2 (104063792): DNA mismatch repair protein PMS2 [K10858]

This pathway is Mismatch repair - Cuculus canorus (common cuckoo).
KEGG pathway cuca03430
Class: Genetic Information Processing > Replication and repair

DNA mismatch repair (MMR) is a highly conserved biological pathway that plays a key role in maintaining genomic stability. MMR corrects DNA mismatches generated during DNA replication, thereby preventing mutations from becoming permanent in dividing cells. MMR also suppresses homologous recombination and was recently shown to play a role in DNA damage signaling. Defects in MMR are associated with genome-wide instability, predisposition to certain types of cancer including HNPCC, resistance to certain chemotherapeutic agents, and abnormalities in meiosis and sterility in mammalian systems. The Escherichia coli MMR pathway has been extensively studied and is well characterized. In E. coli, the mismatch-activated MutS-MutL-ATP complex licenses MutH to incise the nearest unmethylated GATC sequence. UvrD and an exonuclease generate a gap. This gap is filled by pol III and DNA ligase. The GATC sites are then methylated by Dam. Several human MMR proteins have been identified based on their homology to E. coli MMR proteins. These include human homologs of MutS and MutL. Although E. coli MutS and MutL proteins are homodimers, human MutS and MutL homologs are heterodimers. The role of hemimethylated dGATC sites as a signal for strand discrimination is not conserved from E. coli to human. Human MMR is presumed to be nick-directed in vivo, and is thought to discriminate daughter and template strands using a strand-specific nick.
